N(7)-methylguanine-tRNA biosynthesis in Aegilops tauschii subsp. strangulata

Class: tRNA modification. Proteins placed by automatic annotation (unreviewed entries).

Member: tRNA (guanine(46)-N(7))-methyltransferase (EC 2.1.1.33). Genes: LOC109759824 (A0A453R743)
  guanosine(46) in tRNA + S-adenosyl-L-methionine = N(7)-methylguanosine(46) in tRNA + S-adenosyl-L-homocysteine [RHEA:42708]
Other members. Genes: LOC109786487 (A0A453LSR2)
